CDP-diacylglycerol biosynthesis in Diceros bicornis minor

Class: Phospholipid metabolism. Proteins placed by automatic annotation (unreviewed entries).

Sub-pathway: CDP-diacylglycerol from sn-glycerol 3-phosphate
Step 3 of 3: phosphatidate cytidylyltransferase (EC 2.7.7.41). Genes: HPG69_001331 (A0A7J7FF34)
  a 1,2-diacyl-sn-glycero-3-phosphate + CTP + H(+) = a CDP-1,2-diacyl-sn-glycerol + diphosphate [RHEA:16229]
  1,2-di-(5Z,8Z,11Z,14Z)-eicosatetraenoyl-sn-glycero-3-phosphate + CTP + H(+) = 1,2-di-(5Z,8Z,11Z,14Z-eicosatetraenoyl)-sn-glycero-3-cytidine-5'-diphosphate + diphosphate [RHEA:45656]
  1-octadecanoyl-2-(4Z,7Z,10Z,13Z,16Z,19Z-docosahexaenoyl)-sn-glycero-3-phosphate + CTP + H(+) = 1-octadecanoyl-2-(4Z,7Z,10Z,13Z,16Z,19Z-docosahexaenoyl)-sn-glycero-3-cytidine-5'-diphosphate + diphosphate [RHEA:45668]
  1-octadecanoyl-2-(5Z,8Z,11Z,14Z-eicosatetraenoyl)-sn-glycero-3-phosphate + CTP + H(+) = 1-octadecanoyl-2-(5Z,8Z,11Z,14Z-eicosatetraenoyl)-sn-glycero-3-cytidine-5'-diphosphate + diphosphate [RHEA:45648]
  1-octadecanoyl-2-(9Z-octadecenoyl)-sn-glycero-3-phosphate + CTP + H(+) = 1-octadecanoyl-2-(9Z-octadecenoyl)-sn-glycero-3-cytidine-5'-diphosphate + diphosphate [RHEA:45664]
  1-hexadecanoyl-2-(5Z,8Z,11Z,14Z-eicosatetraenoyl)-sn-glycero-3-phosphate + CTP + H(+) = 1-hexadecanoyl-2-(5Z,8Z,11Z,14Z-eicosatetraenoyl)-sn-glycero-3-cytidine-5'-diphosphate + diphosphate [RHEA:45652]
  1,2-di-(9Z,12Z-octadecadienoyl)-sn-glycero-3-phosphate + CTP + H(+) = 1,2-di-(9Z,12Z-octadecadienoyl)-sn-glycero-3-cytidine-5'-diphosphate + diphosphate [RHEA:45672]
  1,2-di-(9Z-octadecenoyl)-sn-glycero-3-phosphate + CTP + H(+) = 1,2-di-(9Z-octadecenoyl)-sn-glycero-3-cytidine-5'-diphosphate + diphosphate [RHEA:45676]
  1-octadecanoyl-2-(9Z,12Z-octadecadienoyl)-sn-glycero-3-phosphate + CTP + H(+) = 1-octadecanoyl-2-(9Z,12Z-octadecadienoyl)-sn-glycero-3-cytidine-5'-diphosphate + diphosphate [RHEA:45660]

Not placed at a step:
Other members. Genes: HPG69_006792 (A0A7J7EF60), HPG69_006793 (A0A7J7EFF2), HPG69_008584 (A0A7J7FA67)
